Pathway: D-Amino acid metabolism - Rhodanobacter glycinis
KEGG pathway rgl00470
Organism: Rhodanobacter glycinis (Prokaryotes > Bacteria > other Gammaproteobacteria > Rhodanobacter)
Derived from the reference map by orthology, which does not show that the pathway is active here.
Only part of this genome's gene assignments is listed here.
Class: Metabolism > Metabolism of other amino acids

[Reactions]
cis-4-Hydroxy-D-proline => 1-Pyrroline-4-hydroxy-2-carboxylate. cis-4-Hydroxy-D-proline + Acceptor <=> 1-Pyrroline-4-hydroxy-2-carboxylate + Reduced acceptor (R11428, EC 1.5.99.-). Catalysed by D-hydroxyproline dehydrogenase subunit beta: CS053_00945, CS053_07860; D-hydroxyproline dehydrogenase subunit alpha: CS053_07850.
D-Arginine => 5-Guanidino-2-oxopentanoate. D-Arginine + Acceptor + H2O <=> 5-Guanidino-2-oxopentanoate + Ammonia + Reduced acceptor (R11018, EC 1.4.99.6). Catalysed by D-arginine dehydrogenase: CS053_15415.
L-Alanine <=> D-Alanine (R00401, EC 5.1.1.1). Catalysed by alanine racemase: alr (CS053_06050).
D-Alanine => D-Alanyl-D-alanine. ATP + 2 D-Alanine <=> ADP + Orthophosphate + D-Alanyl-D-alanine (R01150, EC 6.3.2.4). Catalysed by D-alanine-D-alanine ligase: CS053_16315.
N-Acetyl-D-glutamate <=> N-Acetyl-L-glutamate (R13097, EC 5.1.1.25). Catalysed by L-Ala-D/L-Glu epimerase / N-acetyl-D-glutamate racemase: CS053_15435.
LL-2,6-Diaminoheptanedioate <=> meso-2,6-Diaminoheptanedioate (R02735, EC 5.1.1.7). Catalysed by diaminopimelate epimerase: dapF (CS053_00500).
meso-2,6-Diaminoheptanedioate => L-Lysine. meso-2,6-Diaminoheptanedioate <=> L-Lysine + CO2 (R00451, EC 4.1.1.20). Catalysed by diaminopimelate decarboxylase: lysA (CS053_15460); bifunctional diaminopimelate decarboxylase / aspartate kinase: CS053_04840.
